Organism: Triticum turgidum
Source: MapMan bin assignment (PLAZA 5.0)

Subgroup 1 (2):
TRITD2Bv1G253560, TRITD2Av1G285780

ABC1-type kinase (2):
TRITD6Bv1G046710 TRITD6Av1G034180

Subgroup 3 (2):
TRITD7Av1G086050 TRITD7Bv1G060700

MapMan bin: Coenzyme metabolism > prenylquinone biosynthesis > accessory protein activities
Identifier: 7.8.5
Parent bin: Coenzyme metabolism > prenylquinone biosynthesis
Child terms with annotated genes: Coenzyme metabolism > prenylquinone biosynthesis > accessory protein activities > accessory protein (COQ4) (2); Coenzyme metabolism > prenylquinone biosynthesis > accessory protein activities > ABC1-type kinase (COQ8) (2); Coenzyme metabolism > prenylquinone biosynthesis > accessory protein activities > accessory protein (COQ9) (2)
